Organism: Sulfuricella denitrificans skB26. Proteins placed by automatic annotation (unreviewed entries).

Sub-pathway: AMP from IMP
Step 1 of 2: adenylosuccinate synthase (EC 6.3.4.4). Genes: purA (SCD_n01796, S6B4V6)
  IMP + L-aspartate + GTP = N(6)-(1,2-dicarboxyethyl)-AMP + GDP + phosphate + 2 H(+) [RHEA:15753]
Step 2 of 2: adenylosuccinate lyase (EC 4.3.2.2). Genes: SCD_n02204 (S6ACZ3)
  (2S)-2-[5-amino-1-(5-phospho-beta-D-ribosyl)imidazole-4-carboxamido]succinate = 5-amino-1-(5-phospho-beta-D-ribosyl)imidazole-4-carboxamide + fumarate [RHEA:23920]
  N(6)-(1,2-dicarboxyethyl)-AMP = fumarate + AMP [RHEA:16853]

Pathway: AMP biosynthesis via de novo pathway (purine metabolism) in Sulfuricella denitrificans skB26.
